One subsystem of Chlorella Ohadii GEM (fayazsoleymani/c_ohadii_GEM), a genome-scale metabolic model of Chlorella ohadii: 6 reactions and 4 genes.
The model file names no subsystems; reactions are grouped by the subsystem or pathway that their identifiers have in BiGG, VMH, KEGG or MetaCyc, so a group may be only a fragment of its pathway.

1. formate--tetrahydrofolate ligase;formyltetrahydrofolate synthetase;formate:tetrahydrofolate ligase;formate:tetrahydropteroylpolyglutamate ligase;formate-tetrahydrofolate ligase, EC 6.3.4.3
   formate + ATP + THF-GLU-N → phosphate + ADP + FORMYL-THF-GLU-N  (cytoplasm)
   Genes: KAI7838192.1

2. methenyltetrahydrofolate cyclohydrolase;methenyl tetrahydrofolate cyclohydrolase;5,10-methenyl-tetrahydropteroyl-[gamma-Glu] 5-hydrolase (decyclizing);5,10-methenyltetrahydrofolate 5-hydrolase (decyclizing)
   H+ + FORMYL-THF-GLU-N → 5-10-METHENYL-THF-GLU-N + H2O  (cytoplasm)
   Genes: KAI7838192.1 and KAI7845704.1

3. NADP-dependent methylenetetrahydrofolate dehydrogenase;NADP+-dependent methylenetetrahydrofolate dehydrogenase;NADP-dependent methylene tetrahydrofolate dehydrogenase;5,10-methylenetetrahydrofolate:NADP+ oxidoreductase
   5-10-METHENYL-THF-GLU-N + NADPH → METHYLENE-THF-GLU-N + NADP+  (cytoplasm)
   Genes: KAI7838192.1 and KAI7845704.1

4. 5,10-methylenetetrahydrofolate reductase;methylene tetrahydrofolate reductase, EC 1.5.1.20
   METHYLENE-THF-GLU-N + NADH + H+ → 5-METHYL-THF-GLU-N + NAD+  (cytoplasm)
   Genes: KAI7836906.1

5. methenyltetrahydrofolate cyclohydrolase;methenyl tetrahydrofolate cyclohydrolase;5,10-methenyl-tetrahydropteroyl-[gamma-Glu] 5-hydrolase (decyclizing);5,10-methenyltetrahydrofolate 5-hydrolase (decyclizing)_mitochondrion
   FORMYL-THF-GLU-N + H+ → H2O + 5-10-METHENYL-THF-GLU-N  (mitochondrion)
   Genes: KAI7845206.1

6. NADP-dependent methylenetetrahydrofolate dehydrogenase;NADP+-dependent methylenetetrahydrofolate dehydrogenase;NADP-dependent methylene tetrahydrofolate dehydrogenase;5,10-methylenetetrahydrofolate:NADP+ oxidoreductase_mitochondrion
   NADPH + 5-10-METHENYL-THF-GLU-N → NADP+ + METHYLENE-THF-GLU-N  (mitochondrion)
   Genes: KAI7845206.1

Subsystem: reductive acetyl coenzyme A pathway I (homoacetogenic bacteria)